Polypeptide chain elongation in Acidiferrobacter thiooxydans

Class: Protein biosynthesis. Proteins placed by automatic annotation (unreviewed entries).

Other members. Genes: efp (C4900_12165, A0A1C2FZJ6)
